Guanine degradation in Monilinia fructigena

Class: Purine metabolism. Proteins placed by automatic annotation (unreviewed entries).

Sub-pathway: xanthine from guanine
Step 1 of 1: guanine deaminase (EC 3.5.4.3). Genes: DID88_000156 (A0A395IJF5)
  guanine + H2O + H(+) = xanthine + NH4(+) [RHEA:14665]
